Pathway: RNA polymerase - Luteimonas chenhongjianii
KEGG pathway lum03020
Organism: Luteimonas chenhongjianii (Prokaryotes > Bacteria > other Gammaproteobacteria > Luteimonas)
Derived from the reference map by orthology, which does not show that the pathway is active here.
Only part of this genome's gene assignments is listed here.
Class: Genetic Information Processing > Transcription

## Genes
CNR27_06315: DNA-directed RNA polymerase subunit alpha [K03040; EC 2.7.7.6]
rpoB (CNR27_06160): DNA-directed RNA polymerase subunit beta [K03043; EC 2.7.7.6]
rpoC (CNR27_06165): DNA-directed RNA polymerase subunit beta' [K03046; EC 2.7.7.6]
CNR27_05470: DNA-directed RNA polymerase subunit omega [K03060; EC 2.7.7.6]
